Organism: Oryza sativa ssp. indica
Source: MapMan bin assignment (PLAZA 5.0)

Genes assigned to this bin (9):
OsR498G0102672200.01, OsR498G0511239800.01, OsR498G0100307200.01, OsR498G0713693700.01, OsR498G0509895600.01, OsR498G0511206700.01, OsR498G0510709000.01, OsR498G0101915900.01, OsR498G0101974200.01

MapMan bin: Carbohydrate metabolism > sucrose metabolism > degradation > hexokinase
Identifier: 3.1.4.3
Parent bin: Carbohydrate metabolism > sucrose metabolism > degradation
